9541 (GEMsforTrophicLevels): Steroid metabolism
Organism: Macaca fascicularis
92 reactions and 75 genes.

1. 3Alpha, 7Alpha, 12Alpha-Trihydroxy-5Beta-Cholest-24-Enoyl Coenzyme A Hydratase, EC 4.2.1.107
   3alpha,7alpha,12alpha-trihydroxy-5beta-cholest-24-enoyl-CoA + H2O => (24R,25R)3alpha,7alpha,12alpha,24-tetrahydroxy-5beta-cholestanoyl-CoA  (mitochondria)
   Genes: HSD17B4 and ACAA1 and EHHADH
   Evidence: PMID 10709654

2. 3-Hydroxyacyl Coenzyme A Dehydrogenase, EC 1.1.1.35, 1.1.1.211
   (24R,25R)3alpha,7alpha,12alpha,24-tetrahydroxy-5beta-cholestanoyl-CoA + NAD+ <=> 3alpha,7alpha,12alpha-trihydroxy-5beta-24-oxocholestanoyl-CoA + H+ + NADH  (mitochondria)
   Genes: HSD17B10 and HADH and HADHA
   Evidence: PMID 10709654

3. HMR_1920, EC 3.1.6.2
   cholesterol-sulfate + H2O => cholesterol + H+ + sulfate  (cytosol)
   Genes: STS
   Evidence: PMID 1606923, 10049998

4. HMR_1924
   cholesterol + STAR => cholesterol-STAR  (cytosol)
   Genes: STARD10 or STARD4 or STAR or STARD5 or STARD9 or STARD13 or STARD7 or STARD6 or STARD8
   Evidence: PMID 15897605

5. HMR_1932, EC 1.14.15.6
   cholesterol + 2 H+ + O2 + 2 reduced adrenal ferredoxin => 20-hydroxycholesterol + H2O + 2 oxidized adrenal ferredoxin  (cytosol)
   Genes: CYP11A1

6. HMR_1933, EC 1.14.99.9
   20-hydroxycholesterol + H+ + NADPH + O2 => 17alpha,20alpha-dihydroxycholesterol + H2O + NADP+  (cytosol)
   Genes: CYP17A1

7. HMR_1934, EC 1.14.15.6
   17alpha,20alpha-dihydroxycholesterol + 4 H+ + 2 O2 + 4 reduced adrenal ferredoxin => 17alpha-hydroxypregnenolone + 3 H2O + isocaproic-aldehyde + 4 oxidized adrenal ferredoxin  (cytosol)
   Genes: CYP11A1

8. 17Alpha-Hydroxypregnenolone, Hydrogen-Donor:Oxygen Oxidoreductase (21-Hydroxylating), EC 1.14.99.10
   17alpha-hydroxypregnenolone + H+ + NADPH + O2 => 17alpha,21-dihydroxypregnenolone + H2O + NADP+  (cytosol)
   Genes: CYP21A2 or ENSMFAG00000063910

9. 3Beta-Hydroxy-Delta5-Steroid Dehydrogenase, EC 1.1.1.145, 5.3.3.1
   17alpha,21-dihydroxypregnenolone + NAD+ => 11-deoxycortisol + H+ + NADH  (cytosol)
   Genes: HSD3B2 or LOC102133592

10. HMR_1950, EC 1.14.15.4
   17alpha,21-dihydroxypregnenolone + 2 H+ + O2 + 2 reduced ferredoxin => 11beta,17alpha,21-trihydroxypregnenolone + H2O + 2 oxidized ferredoxin  (cytosol)
   Genes: CYP11B2

11. HMR_1951, EC 1.1.1.145, 5.3.3.1
   11beta,17alpha,21-trihydroxypregnenolone + NAD+ => cortisol + H+ + NADH  (cytosol)
   Genes: HSD3B2 or LOC102133592

12. 21-Deoxycortisol, Hydrogen-Donor:Oxygen Oxidoreductase (21-Hydroxylating), EC 1.14.99.10
   cortisol + H2O + NADP+ => 21-deoxycortisol + H+ + NADPH + O2  (cytosol)
   Genes: CYP21A2 or ENSMFAG00000063910

13. Steroid, Hydrogen-Donor:Oxygen Oxidoreductase (17-Alpha-Hydroxylating), EC 1.14.99.9
   21-deoxycortisol + H2O + NADP+ => 11beta-hydroxyprogesterone + H+ + NADPH + O2  (cytosol)
   Genes: CYP17A1

14. 11Beta-Hydroxyprogesterone, Hydrogen-Donor:Oxygen Oxidoreductase (21-Hydroxylating), EC 1.14.99.10
   11beta-hydroxyprogesterone + H+ + NADPH + O2 => corticosterone + H2O + NADP+  (cytosol)
   Genes: CYP21A2 or ENSMFAG00000063910

15. HMR_7973, EC 5.3.3.1
   17alpha-hydroxypregnenolone + NAD+ => 17alpha-hydroxyprogesterone + H+ + NADH  (cytosol)
   Genes: HSD3B2 or LOC102133592

16. Steroid, Reduced-Adrenal-Ferredoxin:Oxygen Oxidoreductase (11-Hydroxylating), EC 1.14.15.4
   17alpha-hydroxyprogesterone + H+ + NADPH + O2 => 21-deoxycortisol + H2O + NADP+  (cytosol)
   Genes: CYP11B2

17. HMR_1931, EC 1.1.1.21
   H+ + isocaproic-aldehyde + NADPH => 4-methylpentan-1-ol + NADP+  (cytosol)
   Genes: ENSMFAG00000002396 or LOC101926277 or LOC135970247
   Evidence: PMID 8645003

18. HMR_1935, EC 1.14.15.6
   20-hydroxycholesterol + 2 H+ + O2 + 2 reduced adrenal ferredoxin => 20alpha,22beta dihydroxycholesterol + H2O + 2 oxidized adrenal ferredoxin  (cytosol)
   Genes: CYP11A1

19. HMR_1926
   cholesterol-STAR => cholesterol + STAR  (mitochondria)
   Evidence: PMID 16973755

20. HMR 1927, EC 1.14.13.-
   cholesterol + H+ + NADPH + O2 => 22beta-hydroxycholesterol + H2O + NADP+  (mitochondria)
   Genes: CYP4V2 or ENSMFAG00000044389 or COQ6
   Evidence: PMID 9578606, 3024157

21. 22Beta-Hydroxycholesterol:Oxygen Oxidoreductase (Side-Chain-Cleaving), EC 1.14.15.16
   22beta-hydroxycholesterol + H+ + NADPH + O2 => 20alpha,22beta dihydroxycholesterol + H2O + NADP+  (mitochondria)
   Genes: CYP11A1
   Evidence: PMID 3024157, 9578606

22. 20Alpha, 22Beta-Dihydroxycholesterol, Ferredoxin:Oxygen Oxidoreductase (Side-Chain-Cleaving), EC 1.14.15.16
   20alpha,22beta dihydroxycholesterol + H+ + NADPH + O2 => 2 H2O + isocaproic-aldehyde + NADP+ + pregnenolone  (mitochondria)
   Genes: CYP11A1
   Evidence: PMID 9578606, 3024157

23. HMR_7935, EC 1.14.15.6
   cholesterol + H+ + NADPH + 2 O2 => 2 H2O + isocaproic-aldehyde + NADP+ + pregnenolone  (mitochondria)
   Genes: CYP11A1

24. Formation of 21-hydroxypregnenolone, EC 1.14.99.10
   H+ + NADPH + O2 + pregnenolone => 21-hydroxypregnenolone + H2O + NADP+  (cytosol)
   Genes: CYP21A2 or ENSMFAG00000063910

25. Formation of 11-deoxycorticosterone, EC 1.1.1.145, 5.3.3.1
   21-hydroxypregnenolone + NAD+ => 11-deoxycorticosterone + H+ + NADH  (cytosol)
   Genes: HSD3B2 or LOC102133592

26. HMR_1942, EC 1.14.15.4
   11-deoxycorticosterone + 2 H+ + O2 + 2 reduced ferredoxin => corticosterone + H2O + 2 oxidized ferredoxin  (cytosol)
   Genes: CYP11B2

27. HMR_1943, EC 1.14.13.100
   H+ + NADPH + O2 + pregnenolone => 7alpha-hydroxypregnenolone + H2O + NADP+  (cytosol)
   Genes: CYP7B1

28. HMR_2003, EC 1.1.1.213
   3alpha-hydroxy-5alpha-pregnan-20-one + NADP+ <=> 5alpha-pregnane-3,20-dione + H+ + NADPH  (cytosol)
   Genes: LOC102141103 or ENSMFAG00000034543

29. Transferred to 1.3.1.30 And 1.3.1.22
   5alpha-pregnane-3,20-dione + NADP+ <=> H+ + NADPH + progesterone  (cytosol)
   Genes: SRD5A2 or SRD5A1

30. Progesterone, Reduced Ferredoxin:Oxygen Oxidoreductase (11-Hydroxylating), EC 1.14.15.4
   H+ + NADPH + O2 + progesterone => 11beta-hydroxyprogesterone + H2O + NADP+  (cytosol)
   Genes: CYP11B2

31. Steroid 21-Monooxygenase, EC 1.14.99.10
   H+ + NADPH + O2 + progesterone => 11-deoxycorticosterone + H2O + NADP+  (cytosol)
   Genes: CYP21A2 or ENSMFAG00000063910
   Evidence: PMID 3487786, 3038528

32. HMR_7976
   H+ + NADPH + progesterone => 20alpha-hydroxy-4-pregnen-3-one + NADP+  (cytosol)
   Genes: LOC102141103

33. HMR_10066
   20alpha-hydroxy-4-pregnen-3-one + NAD+ => H+ + NADH + progesterone  (cytosol)
   Genes: LOC102141103
   Evidence: PMID 11013348, 6935192, 10557352, 8172618

34. HMR_2004, EC 1.1.1.50
   5alpha-pregnane-3,20-dione + H+ + NADH <=> allopregnanolone + NAD+  (cytosol)
   Genes: ENSMFAG00000034543
   Evidence: PMID 12416991

35. HMR_2005, EC 1.14.99.10
   allopregnanolone + H+ + NADH + O2 => 21-hydroxyallopregnanolone + H2O + NAD+  (cytosol)
   Genes: CYP21A2 or ENSMFAG00000063910
   Evidence: PMID 12376740

36. HMR_2009, EC 1.14.15.4
   11-deoxycorticosterone + H+ + NADPH + O2 => corticosterone + H2O + NADP+  (mitochondria)
   Genes: CYP11B2
   Evidence: PMID 2592361, 1741400

37. Corticosterone 18-Monooxygenase, EC 1.14.15.5
   corticosterone + H+ + NADPH + O2 => 18-hydroxycorticosterone + H2O + NADP+  (mitochondria)
   Genes: CYP11B2
   Evidence: PMID 2592361, 2256920

38. Corticosterone 18-Monooxygenase, EC 1.14.15.5
   18-hydroxycorticosterone + H+ + NADPH + O2 => aldosterone + 2 H2O + NADP+  (mitochondria)
   Genes: CYP11B2
   Evidence: PMID 2592361, 2256920

39. HMR_4766, EC 2.4.1.17
   bilirubin + 2 UDP-glucuronate => bilirubin-bisglucuronoside + 2 UDP  (endoplasmic reticulum)
   Genes: ENSMFAG00000000958 or ENSMFAG00000001202 or UGT2B4 or ENSMFAG00000042349 or ENSMFAG00000050937 or UGT2B20
   Evidence: PMID 10575553, 12920162, 16399341

40. HMR_6793, EC 1.11.1.8
   iodine + tyrosine => 3-iodo-L-tyrosine + H+ + hydroiodic acid  (cytosol)
   Genes: ENSMFAG00000040763 or ENSMFAG00000060809

41. HMR_6794, EC 1.11.1.8
   3-iodo-L-tyrosine + iodine => 3,5-diiodo-L-tyrosine + H+ + hydroiodic acid  (cytosol)
   Genes: ENSMFAG00000040763 or ENSMFAG00000060809

42. HMR_6795, EC 1.11.1.8
   2 3,5-diiodo-L-tyrosine + H2O2 => dehydroalanine + 2 H2O + thyroxine  (cytosol)
   Genes: ENSMFAG00000040763 or ENSMFAG00000060809

43. HMR_6796, EC 1.11.1.8
   3,5-diiodo-L-tyrosine + 3-iodo-L-tyrosine + H2O2 => dehydroalanine + 2 H2O + triiodothyronine  (cytosol)
   Genes: ENSMFAG00000040763 or ENSMFAG00000060809

44. HMR_7930, EC 5.3.3.1
   NAD+ + pregnenolone => H+ + NADH + progesterone  (cytosol)
   Genes: HSD3B2 or LOC102133592

45. HMR_7934, EC 1.14.15.5
   11-deoxycorticosterone + H+ + NADPH + 2 O2 => aldosterone + 2 H2O + NADP+  (mitochondria)
   Genes: CYP11B2

46. HMR_7942, EC 1.1.1.146
   cortisone + H+ + NADPH <=> cortisol + NADP+  (endoplasmic reticulum)
   Genes: HSD11B1

47. HMR_7943, EC 1.1.1.-
   cortisone + H+ + NADH <=> cortisol + NAD+  (endoplasmic reticulum)
   Genes: HSD11B2

48. RE2768, EC 2.3.1.65
   cortisol + H+ + NADPH => 11beta-hydroxyandrost-4-ene-3,17-dione + acetaldehyde + H2O + NADP+  (endoplasmic reticulum)
   Genes: CYP17A1
   Evidence: PMID 10049998

49. HMR_7945, EC 3.1.6.2
   estrone 3-sulfate + H2O => estrone + H+ + sulfate  (endoplasmic reticulum)
   Genes: STS

50. HMR_7962, EC 2.4.1.17
   estrone + UDP-glucuronate => estrone-glucuronide + UDP  (endoplasmic reticulum)
   Genes: ENSMFAG00000042349

51. HMR_7968, EC 1.1.1.62, 1.1.1.64
   estrone + H+ + NADH => estradiol-17beta + NAD+  (endoplasmic reticulum)
   Genes: HSD17B2 or HSD17B1 or HSD17B12 or HSD17B8 or HSD17B11 or HSD17B6 or ENSMFAG00000062302

52. HMR_7648, EC 2.4.1.17
   estradiol-17beta + UDP-glucuronate => estradiol-17beta 3-glucuronide + UDP  (endoplasmic reticulum)
   Genes: ENSMFAG00000000958 or ENSMFAG00000001202 or UGT2B4 or ENSMFAG00000042349 or ENSMFAG00000050937 or UGT2B20

53. ESTRr
   estradiol-17beta + H+ + NADPH + O2 => estriol + H2O + NADP+  (endoplasmic reticulum)

54. HMR_7984, EC 2.4.1.17
   estriol + UDP-glucuronate => 16-glucuronide-estriol + UDP  (endoplasmic reticulum)
   Genes: ENSMFAG00000000958 or UGT2B4 or ENSMFAG00000042349

55. 17Beta-Estradiol 17-Dehydrogenase, EC 1.1.1.62, 1.1.1.64
   estrone [endoplasmic reticulum] + H+ [cytosol] + NADPH [endoplasmic reticulum] => estradiol-17beta [endoplasmic reticulum] + NADP+ [endoplasmic reticulum]
   Genes: HSD17B2 or HSD17B1 or HSD17B12 or HSD17B8 or HSD17B11 or HSD17B6 or ENSMFAG00000062302
   Evidence: PMID 19027824

56. Testicular 17-Beta-Hydroxysteroid Dehydrogenase, EC 1.1.1.62
   estrone + H+ + NADPH => estradiol-17beta + NADP+  (endoplasmic reticulum)
   Genes: ENSMFAG00000062302
   Evidence: PMID 12732193

57. Steryl-Sulfatase, EC 3.1.6.2
   H2O + 17alpha-hydroxypregnenolone sulfate <=> 17alpha-hydroxypregnenolone + H+ + sulfate  (endoplasmic reticulum)
   Genes: STS
   Evidence: PMID 10049998, 1606923

58. HMR_7936, EC 1.14.99.9
   17alpha-hydroxypregnenolone + H+ + NADPH + 0.5 O2 => acetaldehyde + dehydroepiandrosterone + H2O + NADP+  (endoplasmic reticulum)
   Genes: CYP17A1

59. HMR_7954, EC 5.3.3.1
   dehydroepiandrosterone + NAD+ => 4-androstene-3,17-dione + H+ + NADH  (endoplasmic reticulum)
   Genes: HSD3B2 or LOC102133592

60. HMR_7940
   4-androstene-3,17-dione + NADPH + 2 O2 => estrone + formate + 2 H2O + NADP+  (endoplasmic reticulum)
   Genes: CYP4X1 or CYP1A2 or CYP2J2 or CYP2U1 or CYP2C9 or CYP1B1 or CYP4B1 or ENSMFAG00000034299 or CYP1A1 or CYP2B6 or CYP2A24 or CYP19A1 or CYP4F11 or CYP3A43 or CYP2D8 or ENSMFAG00000044389 or CYP2S1 or CYP4F12 or ENSMFAG00000047569 or CYP2F1 or ENSMFAG00000053006 or ENSMFAG00000054713 or CYP2C19 or CYP3A5

61. HMR_7955, EC 1.1.1.239
   4-androstene-3,17-dione + H+ + NADH => NAD+ + testosterone  (endoplasmic reticulum)
   Genes: HSD17B2 or HSD17B8 or HSD17B6

62. HMR_7941
   NADPH + 2 O2 + testosterone => estradiol-17beta + formate + 2 H2O + NADP+  (endoplasmic reticulum)
   Genes: CYP4X1 or CYP1A2 or CYP2J2 or CYP2U1 or CYP2C9 or CYP1B1 or CYP4B1 or ENSMFAG00000034299 or CYP1A1 or CYP2B6 or CYP2A24 or CYP19A1 or CYP4F11 or CYP3A43 or CYP2D8 or ENSMFAG00000044389 or CYP2S1 or CYP4F12 or ENSMFAG00000047569 or CYP2F1 or ENSMFAG00000053006 or ENSMFAG00000054713 or CYP2C19 or CYP3A5

63. HMR_7957, EC 1.14.14.1
   H+ + NADPH + O2 + testosterone => 19-hydroxytestosterone + H2O + NADP+  (endoplasmic reticulum)
   Genes: CYP4X1 or CYP1A2 or CYP2J2 or CYP2U1 or CYP2C9 or CYP1B1 or CYP4B1 or ENSMFAG00000034299 or CYP1A1 or CYP2B6 or CYP2A24 or CYP19A1 or CYP4F11 or CYP3A43 or CYP2D8 or ENSMFAG00000044389 or CYP2S1 or CYP4F12 or ENSMFAG00000047569 or CYP2F1 or ENSMFAG00000053006 or ENSMFAG00000054713 or CYP2C19 or CYP3A5

64. HMR_7958, EC 1.14.14.1
   H+ + NADPH + O2 + testosterone => 6beta-hydroxytestosterone + H2O + NADP+  (endoplasmic reticulum)
   Genes: ENSMFAG00000053006

65. HMR_7959, EC 2.4.1.17
   testosterone + UDP-glucuronate => testosterone glucuronide + UDP  (endoplasmic reticulum)
   Genes: ENSMFAG00000042349 or ENSMFAG00000050937

66. HMR_7939, EC 5.3.3.1
   17alpha-hydroxypregnenolone + NAD+ => 17alpha-hydroxyprogesterone + H+ + NADH  (endoplasmic reticulum)
   Genes: HSD3B2 or LOC102133592

67. HMR_7928, EC 1.14.99.10
   17alpha-hydroxyprogesterone + H+ + NADPH + O2 => 11-deoxycortisol + H2O + NADP+  (endoplasmic reticulum)
   Genes: CYP21A2 or ENSMFAG00000063910

68. HMR_7938, EC 1.14.99.9
   17alpha-hydroxyprogesterone + H+ + NADPH + 0.5 O2 => 4-androstene-3,17-dione + acetaldehyde + H2O + NADP+  (endoplasmic reticulum)
   Genes: CYP17A1

69. HMR_7948, EC 3.1.6.2
   H2O + pregnenolone sulfate => H+ + pregnenolone + sulfate  (endoplasmic reticulum)
   Genes: STS

70. HMR_7931, EC 5.3.3.1
   NAD+ + pregnenolone => H+ + NADH + progesterone  (endoplasmic reticulum)
   Genes: HSD3B2 or LOC102133592

71. HMR_7932, EC 1.14.99.10
   H+ + NADPH + O2 + progesterone => 11-deoxycorticosterone + H2O + NADP+  (endoplasmic reticulum)
   Genes: CYP21A2 or ENSMFAG00000063910

72. HMR_7937, EC 1.14.99.9
   H+ + NADPH + O2 + progesterone => 17alpha-hydroxyprogesterone + H2O + NADP+  (endoplasmic reticulum)
   Genes: CYP17A1

73. HMR_7950, EC 3.1.6.2
   cholesterol-sulfate + H2O => cholesterol + H+ + sulfate  (endoplasmic reticulum)
   Genes: STS

74. HMR_7952, EC 3.1.6.2
   dehydroepiandrosterone sulfate + H2O => dehydroepiandrosterone + H+ + sulfate  (endoplasmic reticulum)
   Genes: STS

75. HMR_7965, EC 2.4.1.17
   androsterone + UDP-glucuronate => androsterone-glucuronide + UDP  (endoplasmic reticulum)
   Genes: ENSMFAG00000042349 or ENSMFAG00000050937

76. HMR_7970, EC 1.1.1.270
   androsterone + H+ + NADPH + 1.5 O2 => 16alpha-hydroxydehydroepiandrosterone + 2 H2O + NADP+  (endoplasmic reticulum)
   Genes: ENSMFAG00000062302

77. HMR_7971, EC 5.3.3.1
   16alpha-hydroxydehydroepiandrosterone + H+ + NADH => 5alpha-androstane-3,17-dione + H2O + NAD+  (endoplasmic reticulum)
   Genes: HSD3B2 or LOC102133592

78. HMR_7972, EC 5.3.3.1
   16alpha-hydroxydehydroepiandrosterone + H+ + NADPH => 5alpha-androstane-3,17-dione + H2O + NADP+  (endoplasmic reticulum)
   Genes: HSD3B2 or LOC102133592

79. HMR_7974, EC 2.8.2.14
   5-alpha-dihydrotestosterone + PAPS => 5alpha-dihydrotestosterone-sulfate + H+ + PAP  (cytosol)
   Genes: SULT2A1

80. HMR_7978, EC 2.8.2.14
   PAPS + testosterone => H+ + PAP + testosterone sulfate  (cytosol)
   Genes: SULT2A1

81. HMR_7980, EC 2.4.1.17
   etiocholanolone + UDP-glucuronate => etiocholan-3alpha-ol-17-one 3-glucuronide + UDP  (endoplasmic reticulum)
   Genes: ENSMFAG00000042349

82. HMR_7987, EC 2.4.1.17
   5-alpha-dihydrotestosterone + UDP-glucuronate => 5alpha-dihydrotestosterone-glucuronide + UDP  (endoplasmic reticulum)
   Genes: ENSMFAG00000000958 or UGT2B4 or ENSMFAG00000042349

83. RE1096, EC 2.4.1.17
   NADPH + O2 + 17alpha-hydroxyprogesterone => acetate + H2O + NADP+ + 4-androstene-3,17-dione  (mitochondria)
   Genes: CYP17A1
   Evidence: PMID 10049998, 7578007

84. Steryl-Sulfatase, EC 3.1.6.2
   H2O + 17alpha-hydroxypregnenolone sulfate <=> H+ + sulfate + 17alpha-hydroxypregnenolone  (Golgi apparatus)
   Genes: STS
   Evidence: PMID 10049998, 1606923

85. Steryl-Sulfatase, EC 3.1.6.2
   H2O + cholesterol-sulfate <=> cholesterol + H+ + sulfate  (Golgi apparatus)
   Genes: STS
   Evidence: PMID 10049998, 1606923

86. Steryl-Sulfatase, EC 3.1.6.2
   H2O + pregnenolone sulfate <=> H+ + sulfate + pregnenolone  (Golgi apparatus)
   Genes: STS
   Evidence: PMID 10049998, 1606923

87. Steryl-Sulfatase, EC 3.1.6.2
   H2O + 17alpha-hydroxypregnenolone sulfate <=> H+ + sulfate + 17alpha-hydroxypregnenolone  (lysosome)
   Genes: STS
   Evidence: PMID 10049998, 1606923

88. Steryl-Sulfatase, EC 3.1.6.2
   H2O + cholesterol-sulfate <=> cholesterol + H+ + sulfate  (lysosome)
   Genes: STS
   Evidence: PMID 10049998, 1606923

89. Steryl-Sulfatase, EC 3.1.6.2
   H2O + pregnenolone sulfate <=> H+ + sulfate + pregnenolone  (lysosome)
   Genes: STS
   Evidence: PMID 10049998, 1606923

90. RE1134, EC 2.4.1.17
   NADPH + O2 + 17alpha-hydroxypregnenolone => acetate + H2O + NADP+ + dehydroepiandrosterone  (mitochondria)
   Genes: CYP17A1
   Evidence: PMID 10049998, 7578007

91. Hydroxylation of Androst-4-Ene-3, 17-Dione, EC 1.14.14.1
   4-androstene-3,17-dione + H+ + NADPH + O2 => H2O + NADP+ + 19-Hydroxyandrost-4-Ene-3,17-Dione  (cytosol)
   Genes: CYP2D8
   Evidence: PMID 21962087

92. ESTR2r, EC 6.2.1.2
   16alpha-hydroxyestrone + H+ + NADH => estriol + NAD+  (endoplasmic reticulum)

Genes: HSD17B4, ACAA1, EHHADH, HSD17B10, HADH, HADHA, STS, STARD10, STARD4, STAR, STARD5, STARD9, STARD13, STARD7, STARD6, STARD8, CYP4V2, ENSMFAG00000044389, COQ6, CYP11A1, ENSMFAG00000002396, LOC101926277, LOC135970247, CYP17A1, CYP21A2, ENSMFAG00000063910, HSD3B2, LOC102133592, CYP11B2, CYP7B1, SRD5A2, SRD5A1, LOC102141103, ENSMFAG00000034543, ENSMFAG00000000958, ENSMFAG00000001202, UGT2B4, ENSMFAG00000042349, ENSMFAG00000050937, UGT2B20, ENSMFAG00000040763, ENSMFAG00000060809, CYP4X1, CYP1A2, CYP2J2, CYP2U1, CYP2C9, CYP1B1, CYP4B1, ENSMFAG00000034299, CYP1A1, CYP2B6, CYP2A24, CYP19A1, CYP4F11, CYP3A43, CYP2D8, CYP2S1, CYP4F12, ENSMFAG00000047569, CYP2F1, ENSMFAG00000053006, ENSMFAG00000054713, CYP2C19, CYP3A5, HSD11B1, HSD11B2, HSD17B2, HSD17B8, HSD17B6, HSD17B1, HSD17B12, HSD17B11, ENSMFAG00000062302, SULT2A1